AT2G39360
Organism: Arabidopsis thaliana

Receptors in cell-cell communication lists:
1. ANX1 (Receptor-like protein kinase ANXUR1): listed by PlantPhoneDB; from orthologs
2. ANX2 (Receptor-like protein kinase ANXUR2): listed by PlantPhoneDB; from orthologs
3. AT2G21480: listed by PlantPhoneDB; from orthologs
4. AT2G23200: listed by PlantPhoneDB; from orthologs
5. AT4G39110: listed by PlantPhoneDB; from orthologs
6. AT5G24010: listed by PlantPhoneDB; from orthologs
7. AT5G38990: listed by PlantPhoneDB; from orthologs
8. AT5G39000: listed by PlantPhoneDB; from orthologs
9. AT5G39020: listed by PlantPhoneDB; from orthologs
10. AT5G39030: listed by PlantPhoneDB; from orthologs
11. AT5G61350: listed by PlantPhoneDB; from orthologs
12. FER (Receptor-like protein kinase FERONIA): listed by PlantPhoneDB; from orthologs
13. HERK1 (Receptor-like protein kinase HERK 1): listed by PlantPhoneDB; from orthologs
14. HERK2: listed by PlantPhoneDB; from orthologs
15. THE1 (Receptor-like protein kinase THESEUS 1): listed by PlantPhoneDB; from orthologs